TCA cycle, glyoxylate bypass in Rhodococcus jostii RHA1

Genome GCF_000014565.1 (Actinomycetota); 2 of 2 orthologous groups present.

- AceA, Isocitrate lyase (COG2224; EC 4.1.3.1): RHA1_RS10355 (WP_009474796.1, 429 aa)
- AceB, Malate synthase (COG2225; EC 2.3.3.9): RHA1_RS04300 (WP_011594112.1, 727 aa)
